One subsystem of EMBL GEMs Xanthomonas sacchari R1, a genome-scale metabolic model of Xanthomonas sacchari R1: 12 reactions and 14 genes.
The model file names no subsystems; reactions are grouped by the subsystem or pathway that their identifiers have in BiGG, VMH, KEGG or MetaCyc, so a group may be only a fragment of its pathway.

1. Alanyl aminopeptidase (cys-gly), EC 3.4.13.18
   Cys-Gly + H2O -> L-Cysteine + Glycine  (cytosol)
   Genes: WP_043093263.1 or WP_043094418.1 or WP_043094985.1

2. Cysteine synthase  Thiosulfate, EC 2.5.1.47, 2.5.1.49, 4.2.99.8
   O-Acetyl-L-serine + Reduced thioredoxin + Thiosulfate <-> Acetate + L-Cysteine + H+ + Sulfite + Oxidized thioredoxin  (cytosol)
   Genes: WP_017908608.1

3. Sulfate adenyltransferase, EC 2.7.7.4
   ATP + GTP + H2O + Sulfate -> Adenosine 5'-phosphosulfate + GDP + Phosphate + Diphosphate  (cytosol)
   Genes: tuf

4. Adenylyl-sulfate kinase, EC 2.7.1.25
   Adenosine 5'-phosphosulfate + ATP -> ADP + H+ + 3'-Phosphoadenylyl sulfate  (cytosol)
   Genes: WP_043092602.1

5. Phosphoadenylyl-sulfate reductase (thioredoxin), EC 1.8.4.8
   3'-Phosphoadenylyl sulfate + Reduced thioredoxin -> 2 H+ + Adenosine 3',5'-bisphosphate + Sulfite + Oxidized thioredoxin  (cytosol)
   Genes: trxA or WP_043092646.1 or WP_043094976.1 or (trxA and WP_043094976.1) or (WP_043092646.1 and WP_043094976.1)

6. 3',5'-bisphosphate nucleotidase, EC 3.1.3.7
   H2O + Adenosine 3',5'-bisphosphate -> AMP + Phosphate  (cytosol)
   Genes: WP_043091857.1

7. Phosphoadenylyl-sulfate reductase (glutaredoxin), EC 1.8.4.8
   Glutaredoxin (reduced) + 3'-Phosphoadenylyl sulfate -> Glutaredoxin (oxidized) + 2 H+ + Adenosine 3',5'-bisphosphate + Sulfite  (cytosol)
   Genes: grxD or WP_043094976.1 or (grxD and WP_043094976.1)

8. Serine O-acetyltransferase, EC 2.3.1.30
   Acetyl-CoA + L-Serine <-> O-Acetyl-L-serine + CoA  (cytosol)
   Genes: WP_017909071.1 or WP_043091963.1

9. Cysteine synthase, EC 2.5.1.65
   O-Acetyl-L-serine + Hydrogen sulfide -> Acetate + L-Cysteine + H+  (cytosol)
   Genes: WP_017908608.1 or WP_043093352.1

10. Cysteine synthase, EC 2.5.1.47, 2.5.1.65
   O-Acetyl-L-serine + Hydrogen sulfide -> Acetate + L-Cysteine  (cytosol)
   Genes: WP_017908608.1

11. O-acetyl-L-serine sulfhydrylase, EC 2.5.1.47
   O-Acetyl-L-serine + Thiosulfate -> Acetate + S-Sulfo-L-cysteine  (cytosol)
   Genes: WP_017908608.1

12. S-sulfo-L-cysteine sulfite lyase
   2 Reduced glutathione + S-Sulfo-L-cysteine -> L-Cysteine + Oxidized glutathione + H+ + Sulfite  (cytosol)

Genes: WP_043092602.1, WP_017908608.1, WP_043093263.1, WP_043094418.1, WP_043094985.1, WP_043091857.1, WP_043093352.1, trxA, WP_043092646.1, WP_043094976.1, grxD, tuf, WP_017909071.1, WP_043091963.1

Subsystem: Cysteine Metabolism